Glycolysis in Desulfocapsa sulfexigens DSM 10523

Genome GCF_000341395.1 (Thermodesulfobacteriota); 12 of 18 orthologous groups present.

- Glk, Glucokinase (COG0837; EC 2.7.1.2): UWK_RS03105 (WP_015402891.1, 330 aa)
- Pgi, Glucose-6-phosphate isomerase (COG0166; EC 5.3.1.9): UWK_RS08110 (WP_015403881.1, 531 aa)
- PfkA, 6-phosphofructokinase, ATP- or PPi-dependent (COG0205; EC 2.7.1.11;EC 2.7.1.90): UWK_RS09480 (WP_015404150.1, 361 aa)
- RbsK, 6-phosphofructokinase, ribokinase family (COG0524; EC 2.7.1.11): UWK_RS02800 (WP_041916281.1, 301 aa)
- Fba, Fructose bisphosphate aldolase, class II (COG0191; EC 4.1.2.13): UWK_RS12445 (WP_015404734.1, 426 aa)
- TpiA, Triosephosphate isomerase (COG0149; EC 5.3.1.1): UWK_RS03975 (WP_015403059.1, 251 aa), UWK_RS08065 (WP_015403872.1, 232 aa)
- GapA, Glyceraldehyde-3-phosphate dehydrogenase (COG0057; EC 1.2.1.12): UWK_RS03990 (WP_015403062.1, 405 aa), UWK_RS08385 (WP_015403936.1, 334 aa), UWK_RS08710 (WP_015404001.1, 342 aa)
- Pgk, 3-phosphoglycerate kinase (COG0126; EC 2.7.2.3): UWK_RS03980 (WP_015403060.1, 392 aa)
- GpmI, Phosphoglycerate mutase, BPG-independent (COG0696; EC 5.4.2.12): UWK_RS15810 (WP_015405397.1, 541 aa)
- ApgM, Phosphoglycerate mutase, BPG-independent, archaeal type (COG3635; EC 5.4.2.12): UWK_RS02320 (WP_015402738.1, 406 aa)
- Eno, Enolase (COG0148; EC 4.2.1.11): UWK_RS05900 (WP_015403446.1, 423 aa)
- PykF, Pyruvate kinase (COG0469; EC 2.7.1.40): UWK_RS01550 (WP_015402588.1, 593 aa), UWK_RS01620 (WP_153304792.1, 474 aa), UWK_RS03560 (WP_228130059.1, 220 aa), UWK_RS03585 (WP_015402983.1, 578 aa)
Not found in this genome: Hxk (COG5026), OxdD (COG2140), Pfk2 (COG4809), Fba1 (COG3588), FbaB (COG1830), GpmA (COG0588)
